Path2Models BMID000000141419: Lipoic acid metabolism
Organism: Plasmodium yoelii yoelii 17XNL
6 reactions and 4 genes.
The model assigns no subsystems; reactions are grouped by the KEGG pathway of their KEGG reaction, so a group may be only a fragment of its pathway. Arrows are two-way because the pipeline did not curate directions.

- AMP + a [lipoyl-carrier protein] N6-lipoyl-L-lysine <-> lipoyl-AMP(1-) + apoprotein in the intracellular. R07771 (EC 2.7.7.63), encoded by PY00475 or PY02395.
- H(+) + lipoate + ATP <-> diphosphate(3-) + lipoyl-AMP(1-) in the intracellular. ATP:lipoate adenylyltransferase (EC 2.7.7.63), encoded by PY00475 or PY02395.
- holo-[acyl-carrier protein] + a [lipoyl-carrier protein] N6-lipoyl-L-lysine <-> Lipoyl-[acp] + apoprotein in the intracellular. lipoyl-[acp]:protein N6-lipoyltransferase (EC 2.3.1.181), encoded by PY04501.
- 2 5'-deoxyadenosine + 2 L-methionine zwitterion + Lipoyl-[acp] <-> 2 S-adenosyl-L-methionine + 2 a sulfur acceptor + octanoyl-[acyl-carrier protein] in the intracellular. octanoyl-[acp]:sulfur sulfurtransferase (EC 2.8.1.8), encoded by PY06208.
- 2 5'-deoxyadenosine + 2 L-methionine zwitterion + a [lipoyl-carrier protein] N6-lipoyl-L-lysine <-> 2 S-adenosyl-L-methionine + Protein N6-(octanoyl)lysine + 2 a sulfur acceptor in the intracellular. protein N6-(octanoyl)lysine:sulfur sulfurtransferase (EC 2.8.1.8), encoded by PY06208.
- apoprotein + octanoyl-[acyl-carrier protein] <-> Protein N6-(octanoyl)lysine + holo-[acyl-carrier protein] in the intracellular. octanoyl-[acp]:protein N6-octanoyltransferase (EC 2.3.1.181), encoded by PY04501.